A KEGG organism pathway
Organism: Thiosulfatimonas sediminis (Prokaryotes > Bacteria > other Gammaproteobacteria > Thiosulfatimonas)
Projected from a reference pathway through KEGG orthologs, so not all of it need apply to this organism.

Reaction sequence 1 (genes listed for only part of it):
1) UDP-N-acetyl-alpha-D-glucosamine => UDP-3-O-(3-hydroxytetradecanoyl)-N-acetylglucosamine. (3R)-3-Hydroxytetradecanoyl-[acyl-carrier protein] + UDP-N-acetyl-alpha-D-glucosamine <=> Acyl-carrier protein + UDP-3-O-(3-hydroxytetradecanoyl)-N-acetylglucosamine (R04567, EC 2.3.1.129). Catalysed by UDP-N-acetylglucosamine acyltransferase: lpxA (THMIRHAS_12760).
2) UDP-3-O-(3-hydroxytetradecanoyl)-N-acetylglucosamine => UDP-3-O-(3-hydroxytetradecanoyl)-D-glucosamine. UDP-3-O-(3-hydroxytetradecanoyl)-N-acetylglucosamine + H2O <=> UDP-3-O-(3-hydroxytetradecanoyl)-D-glucosamine + Acetate (R04587, EC 3.5.1.108). Catalysed by UDP-3-O-[3-hydroxymyristoyl] N-acetylglucosamine deacetylase: lpxC (THMIRHAS_18970).
3) UDP-3-O-(3-hydroxytetradecanoyl)-D-glucosamine => UDP-2,3-bis(3-hydroxytetradecanoyl)glucosamine. UDP-3-O-(3-hydroxytetradecanoyl)-D-glucosamine + (3R)-3-Hydroxytetradecanoyl-[acyl-carrier protein] <=> UDP-2,3-bis(3-hydroxytetradecanoyl)glucosamine + Acyl-carrier protein (R04550, EC 2.3.1.191). Catalysed by UDP-3-O-[3-hydroxymyristoyl] glucosamine N-acyltransferase: lpxD (THMIRHAS_12740).
4) UDP-2,3-bis(3-hydroxytetradecanoyl)glucosamine => Lipid X. UDP-2,3-bis(3-hydroxytetradecanoyl)glucosamine + H2O <=> UMP + Lipid X (R04549, EC 3.6.1.54). Catalysed by UDP-2,3-diacylglucosamine hydrolase: lpxH (THMIRHAS_11130).
5) UDP-2,3-bis(3-hydroxytetradecanoyl)glucosamine + Lipid X => Lipid A disaccharide. UDP-2,3-bis(3-hydroxytetradecanoyl)glucosamine + Lipid X <=> UDP + Lipid A disaccharide (R04606, EC 2.4.1.182). Catalysed by lipid-A-disaccharide synthase: lpxB (THMIRHAS_12770).
6) Lipid A disaccharide => 2,3,2'3'-Tetrakis(3-hydroxytetradecanoyl)-D-glucosaminyl-1,6-beta-D-glucosamine 1,4'-bisphosphate. ATP + Lipid A disaccharide <=> ADP + 2,3,2'3'-Tetrakis(3-hydroxytetradecanoyl)-D-glucosaminyl-1,6-beta-D-glucosamine 1,4'-bisphosphate (R04657, EC 2.7.1.130). Catalysed by tetraacyldisaccharide 4'-kinase: lpxK (THMIRHAS_14810).
7) 2,3,2'3'-Tetrakis(3-hydroxytetradecanoyl)-D-glucosaminyl-1,6-beta-D-glucosamine 1,4'-bisphosphate => 3-Deoxy-D-manno-octulosonyl-lipid IV(A). 2,3,2'3'-Tetrakis(3-hydroxytetradecanoyl)-D-glucosaminyl-1,6-beta-D-glucosamine 1,4'-bisphosphate + CMP-3-deoxy-D-manno-octulosonate <=> 3-Deoxy-D-manno-octulosonyl-lipid IV(A) + CMP (R04658, EC 2.4.99.12). Catalysed by 3-deoxy-D-manno-octulosonic-acid transferase: waaA (THMIRHAS_04460).
8) 3-Deoxy-D-manno-octulosonyl-lipid IV(A) => KDO2-lipid IVA. 3-Deoxy-D-manno-octulosonyl-lipid IV(A) + CMP-3-deoxy-D-manno-octulosonate <=> KDO2-lipid IVA + CMP (R05074, EC 2.4.99.13). Catalysed by 3-deoxy-D-manno-octulosonic-acid transferase: waaA.
9) KDO2-lipid IVA => Lauroyl-KDO2-lipid IV(A). Dodecanoyl-[acyl-carrier protein] + KDO2-lipid IVA <=> Lauroyl-KDO2-lipid IV(A) + Acyl-carrier protein (R05146, EC 2.3.1.241). Catalysed by Kdo2-lipid IVA lauroyltransferase/acyltransferase: htrB (THMIRHAS_02420), lpxL (THMIRHAS_19990).
10) Lauroyl-KDO2-lipid IV(A) => KDO2-lipid A. Reaction R05075. No gene is listed for this step.

Further reactions:
* Octadecanoyl-[acyl-carrier protein] + H. pylori KDO2-lipid IVA <=> Stearoyl-KDO2-lipid IVA + Acyl-carrier protein (R12193, EC 2.3.1.-). Catalysed by Kdo2-lipid IVA lauroyltransferase/acyltransferase: htrB, lpxL.
* 3-Deoxy-D-manno-octulosonyl-lipid IV(A) + CMP-3-deoxy-D-manno-octulosonate <=> Di[3-deoxy-D-manno-octulosonyl]-lipid IV(A) + CMP (R06285, EC 2.4.99.13). Catalysed by 3-deoxy-D-manno-octulosonic-acid transferase: waaA.

Other genes on the map:
* waaC1 (THMIRHAS_19960): LPS heptosyltransferase-1 [K02841; EC 2.4.99.23]
* THMIRHAS_19910: O-antigen biosynthesis protein

Name of this pathway: Lipopolysaccharide biosynthesis - Thiosulfatimonas sediminis
KEGG pathway tse00540
Class: Metabolism > Glycan biosynthesis and metabolism

Lipopolysaccharide (LPS) is the major component of the outer membrane of Gram-negative bacteria consisting of three domains: a hydrophobic anchor called lipid A, a non-repeating core oligosaccharide (OS) and a repetitive glycan polymer called O-antigen or O-polysaccharide (O-PS). The enzymes for the biosynthesis of lipid A are well conserved among Gram-negative bacterial species. The core OS connecting lipid A with O-antigen is divided into inner and outer parts. Five core types, K-12 and R1-R4, are identified in Escherichia coli, with the common inner part composed of Kdo (ketodeoxyoctulosonic acid) and Hep (heptose) residues and the outer part made of various sugar residues. O-antigen is the most variable part used for serotyping of pathogenic Escherichia coli, where about 170 types are known. All three domains are involved in toxicity, pathogenicity, antimicrobial resistance and other activities.
